Organism: Cryobacterium fucosi. Proteins placed by automatic annotation (unreviewed entries).

Sub-pathway: (R)-pantoate from 3-methyl-2-oxobutanoate
Step 1 of 2: 3-methyl-2-oxobutanoate hydroxymethyltransferase (EC 2.1.2.11). Genes: panB (E3T48_01095, A0A4R9BHE0)
  (6R)-5,10-methylene-5,6,7,8-tetrahydrofolate + 3-methyl-2-oxobutanoate + H2O = 2-dehydropantoate + (6S)-5,6,7,8-tetrahydrofolate [RHEA:11824]
Step 2 of 2: 2-dehydropantoate 2-reductase (EC 1.1.1.169). Genes: E3T48_08115 (A0A4R9B874)
  (R)-pantoate + NADP(+) = 2-dehydropantoate + NADPH + H(+) [RHEA:16233]

Sub-pathway: beta-alanine from L-aspartate
Step 1 of 1: aspartate 1-decarboxylase (EC 4.1.1.11). Genes: panD (E3T48_15615, A0A4R9AXH9)
  L-aspartate + H(+) = beta-alanine + CO2 [RHEA:19497]

Sub-pathway: (R)-pantothenate from (R)-pantoate and beta-alanine
Step 1 of 1: pantoate--beta-alanine ligase (AMP-forming) (EC 6.3.2.1). Genes: panC (E3T48_15270, A0A4V3IUC5)
  (R)-pantoate + beta-alanine + ATP = (R)-pantothenate + AMP + diphosphate + H(+) [RHEA:10912]

Pathway: (R)-pantothenate biosynthesis (cofactor biosynthesis) in Cryobacterium fucosi.
